Organism: Mesorhizobium temperatum. Proteins placed by automatic annotation (unreviewed entries).

Member: 3-deoxy-8-phosphooctulonate synthase (EC 2.5.1.55). Genes: kdsA (CIT26_23880, A0A271LFG2)
  D-arabinose 5-phosphate + phosphoenolpyruvate + H2O = 3-deoxy-alpha-D-manno-2-octulosonate-8-phosphate + phosphate [RHEA:14053]

Pathway: lipopolysaccharide biosynthesis (bacterial outer membrane biogenesis) in Mesorhizobium temperatum.
